Organism: Cardamine hirsuta
Source: MapMan bin assignment (PLAZA 5.0)

Genes assigned to this bin (1):
- CARHR255190

MapMan bin: Vesicle trafficking > post-Golgi trafficking > clathrin coated vesicle (CCV) machinery > AP-1 trans-Golgi network cargo adaptor complex > large subunit beta (AP1/2B)
Identifier: 22.3.1.2.2
Parent bin: Vesicle trafficking > post-Golgi trafficking > clathrin coated vesicle (CCV) machinery > AP-1 trans-Golgi network cargo adaptor complex
